L-arabinose degradation via L-ribulose in Cryptosporangium aurantiacum

Class: Carbohydrate degradation. Proteins placed by automatic annotation (unreviewed entries).

Sub-pathway: D-xylulose 5-phosphate from L-arabinose (bacterial route)
Step 1 of 3: L-arabinose isomerase (EC 5.3.1.4). Genes: araA (SAMN05443668_12291, A0A1M7RM10)
  beta-L-arabinopyranose = L-ribulose [RHEA:14821]
Step 2 of 3: ribulokinase (EC 2.7.1.16). Genes: araB (SAMN05443668_1017, A0A1M7GX63)
  L-ribulose + ATP = L-ribulose 5-phosphate + ADP + H(+) [RHEA:22072]
  D-ribulose + ATP = D-ribulose 5-phosphate + ADP + H(+) [RHEA:17601]
